UMP biosynthesis via de novo pathway in Stenotrophomonas humi

Class: Pyrimidine metabolism. Proteins placed by automatic annotation (unreviewed entries).

Sub-pathway: (S)-dihydroorotate from bicarbonate
Step 1 of 3: carbamoyl-phosphate synthase (glutamine-hydrolyzing) (EC 6.3.5.5); glutaminase (EC 3.5.1.2). Genes: carA (ABB26_02310, A0A0R0C9Y5)
  hydrogencarbonate + L-glutamine + 2 ATP + H2O = carbamoyl phosphate + L-glutamate + 2 ADP + phosphate + 2 H(+) [RHEA:18633]
  L-glutamine + H2O = L-glutamate + NH4(+) [RHEA:15889]
Step 1 of 3: carbamoyl-phosphate synthase (glutamine-hydrolyzing) (EC 6.3.5.5); carbamoyl-phosphate synthase (ammonia) (EC 6.3.4.16). Genes: carB (ABB26_02320, A0A0R0CIF8)
  hydrogencarbonate + L-glutamine + 2 ATP + H2O = carbamoyl phosphate + L-glutamate + 2 ADP + phosphate + 2 H(+) [RHEA:18633]
  hydrogencarbonate + NH4(+) + 2 ATP = carbamoyl phosphate + 2 ADP + phosphate + 2 H(+) [RHEA:18029]
Step 2 of 3: aspartate carbamoyltransferase (EC 2.1.3.2). Genes: pyrB (ABB26_04250, A0A0R0C8L4)
  carbamoyl phosphate + L-aspartate = N-carbamoyl-L-aspartate + phosphate + H(+) [RHEA:20013]

Sub-pathway: orotate from (S)-dihydroorotate (quinone route)
Step 1 of 1: dihydroorotate dehydrogenase (quinone) (EC 1.3.5.2). Genes: pyrD (ABB26_09875, A0A0R0C1T6)
  (S)-dihydroorotate + a quinone = orotate + a quinol [RHEA:30187]

Sub-pathway: UMP from orotate
Step 1 of 2: orotate phosphoribosyltransferase (EC 2.4.2.10). Genes: pyrE (ABB26_17330, A0A0R0BXT8)
  orotidine 5'-phosphate + diphosphate = orotate + 5-phospho-alpha-D-ribose 1-diphosphate [RHEA:10380]
Step 2 of 2: orotidine-5'-phosphate decarboxylase (EC 4.1.1.23). Genes: pyrF (ABB26_13230, A0A0R0BZS6)
  orotidine 5'-phosphate + H(+) = UMP + CO2 [RHEA:11596]
